L-arginine biosynthesis in Bacteroides fragilis NCTC 9343

Class: Amino-acid biosynthesis. Proteins placed by automatic annotation (unreviewed entries).

Sub-pathway: carbamoyl phosphate from bicarbonate
Step 1 of 1: carbamoyl-phosphate synthase (glutamine-hydrolyzing) (EC 6.3.5.5). Genes: carA (BF9343_2576, Q5LC10)
  hydrogencarbonate + L-glutamine + 2 ATP + H2O = carbamoyl phosphate + L-glutamate + 2 ADP + phosphate + 2 H(+) [RHEA:18633]
  L-glutamine + H2O = L-glutamate + NH4(+) [RHEA:15889]

Not placed at a step:
Member: N-succinylornithine carbamoyltransferase (EC 2.1.3.11). Genes: argF' (BF9343_0422, Q5LI27)
  N(2)-succinyl-L-ornithine + carbamoyl phosphate = N(2)-succinyl-L-citrulline + phosphate + H(+) [RHEA:25884]
Other members. Genes: argG (BF9343_0461, Q5LHZ0)
